Pathway: Valine, leucine and isoleucine biosynthesis - Paraburkholderia graminis
KEGG pathway pgp00290
Organism: Paraburkholderia graminis (Prokaryotes > Bacteria > Betaproteobacteria > Paraburkholderia)
The steps and any description are KEGG's general ones. This genome's genes are matched to them by orthology.
Class: Metabolism > Amino acid metabolism

## Valine/isoleucine biosynthesis, pyruvate => valine / 2-oxobutanoate => isoleucine (module M00019, complete in this genome)
(1) Pyruvate => (S)-2-Acetolactate. (S)-2-Acetolactate + CO2 <=> 2 Pyruvate (R00226, EC 2.2.1.6). Catalysed by acetolactate synthase I/II/III large subunit: CUJ91_05115, ilvB (CUJ91_05790), ilvB (CUJ91_10640), CUJ91_17740, CUJ91_22605, CUJ91_24915, CUJ91_29830, CUJ91_33555; acetolactate synthase I/III small subunit: CUJ91_05795.
(2) (S)-2-Acetolactate <=> 3-Hydroxy-3-methyl-2-oxobutanoic acid (R05071, EC 1.1.1.86). Catalysed by ketol-acid reductoisomerase: CUJ91_05800.
(3) 3-Hydroxy-3-methyl-2-oxobutanoic acid <=> (R)-2,3-Dihydroxy-3-methylbutanoate. (R)-2,3-Dihydroxy-3-methylbutanoate + NADP+ <=> 3-Hydroxy-3-methyl-2-oxobutanoic acid + NADPH + H+ (R04440, EC 1.1.1.86). Catalysed by ketol-acid reductoisomerase: CUJ91_05800.
Alternative to steps 2-3: (S)-2-Acetolactate => (R)-2,3-Dihydroxy-3-methylbutanoate. (R)-2,3-Dihydroxy-3-methylbutanoate + NADP+ <=> (S)-2-Acetolactate + NADPH + H+ (R04439, EC 1.1.1.86). Catalysed by ketol-acid reductoisomerase: CUJ91_05800.
(4) (R)-2,3-Dihydroxy-3-methylbutanoate => 3-Methyl-2-oxobutanoic acid. (R)-2,3-Dihydroxy-3-methylbutanoate <=> 3-Methyl-2-oxobutanoic acid + H2O (R04441, EC 4.2.1.9). Catalysed by dihydroxy-acid dehydratase: ilvD (CUJ91_03885), CUJ91_25860.
(5) 3-Methyl-2-oxobutanoic acid => L-Valine. L-Valine + 2-Oxoglutarate <=> 3-Methyl-2-oxobutanoic acid + L-Glutamate (R01214, EC 2.6.1.42). Catalysed by branched-chain amino acid aminotransferase: CUJ91_14805.
(6) New starting compound: 2-Oxobutanoate => (S)-2-Aceto-2-hydroxybutanoate. Pyruvate + 2-Oxobutanoate <=> (S)-2-Aceto-2-hydroxybutanoate + CO2 (R08648, EC 2.2.1.6). Catalysed by acetolactate synthase I/II/III large subunit: CUJ91_05115, ilvB, CUJ91_17740, CUJ91_22605, CUJ91_24915, CUJ91_29830, CUJ91_33555; acetolactate synthase I/III small subunit: CUJ91_05795.
(7) (S)-2-Aceto-2-hydroxybutanoate <=> (R)-3-Hydroxy-3-methyl-2-oxopentanoate (R05069, EC 1.1.1.86). Catalysed by ketol-acid reductoisomerase: CUJ91_05800.
(8) (R)-3-Hydroxy-3-methyl-2-oxopentanoate <=> (R)-2,3-Dihydroxy-3-methylpentanoate. (R)-2,3-Dihydroxy-3-methylpentanoate + NADP+ <=> (R)-3-Hydroxy-3-methyl-2-oxopentanoate + NADPH + H+ (R05068, EC 1.1.1.86). Catalysed by ketol-acid reductoisomerase: CUJ91_05800.
(9) (R)-2,3-Dihydroxy-3-methylpentanoate => (S)-3-Methyl-2-oxopentanoic acid. (R)-2,3-Dihydroxy-3-methylpentanoate <=> (S)-3-Methyl-2-oxopentanoic acid + H2O (R05070, EC 4.2.1.9). Catalysed by dihydroxy-acid dehydratase: ilvD, CUJ91_25860.
(10) (S)-3-Methyl-2-oxopentanoic acid => L-Isoleucine. L-Isoleucine + 2-Oxoglutarate <=> (S)-3-Methyl-2-oxopentanoic acid + L-Glutamate (R02199, EC 2.6.1.42). Catalysed by branched-chain amino acid aminotransferase: CUJ91_14805.

## Leucine biosynthesis, 2-oxoisovalerate => 2-oxoisocaproate (module M00432, complete in this genome)
(1) 3-Methyl-2-oxobutanoic acid + Acetyl-CoA => alpha-Isopropylmalate. alpha-Isopropylmalate + CoA <=> Acetyl-CoA + 3-Methyl-2-oxobutanoic acid + H2O (R01213, EC 2.3.3.13). Catalysed by 2-isopropylmalate synthase: CUJ91_05815, leuA (CUJ91_12085).
(2) alpha-Isopropylmalate <=> (2R,3S)-3-Isopropylmalate. alpha-Isopropylmalate <=> 2-Isopropylmaleate + H2O (R03968, EC 4.2.1.33). Catalysed by 3-isopropylmalate/(R)-2-methylmalate dehydratase large subunit: leuC (CUJ91_03215), CUJ91_12220, leuC (CUJ91_30750); 3-isopropylmalate/(R)-2-methylmalate dehydratase small subunit: leuD (CUJ91_03220), leuD (CUJ91_30760). Then: (2R,3S)-3-Isopropylmalate <=> 2-Isopropylmaleate + H2O (R04001, EC 4.2.1.33). Catalysed by 3-isopropylmalate/(R)-2-methylmalate dehydratase large subunit: leuC, CUJ91_12220; 3-isopropylmalate/(R)-2-methylmalate dehydratase small subunit: leuD.
(3) (2R,3S)-3-Isopropylmalate => 4-Methyl-2-oxopentanoate. (2R,3S)-3-Isopropylmalate + NAD+ <=> (2S)-2-Isopropyl-3-oxosuccinate + NADH + H+ (R04426, EC 1.1.1.85). Catalysed by 3-isopropylmalate dehydrogenase: leuB (CUJ91_30765). Then: 4-Methyl-2-oxopentanoate + CO2 <=> (2S)-2-Isopropyl-3-oxosuccinate (R01652). Non-enzymatic.

## Isoleucine biosynthesis, pyruvate => 2-oxobutanoate (module M00535, partly present)
(1) Pyruvate => (R)-2-Methylmalate. Reaction R07399. No gene is listed for this step.
(2) (R)-2-Methylmalate => 2-Methylmaleate. (R)-2-Methylmalate <=> 2-Methylmaleate + H2O (R03896, EC 4.2.1.35). Catalysed by 3-isopropylmalate/(R)-2-methylmalate dehydratase large subunit: leuC, CUJ91_12220; 3-isopropylmalate/(R)-2-methylmalate dehydratase small subunit: leuD.
(3) 2-Methylmaleate => D-erythro-3-Methylmalate. 2-Methylmaleate + H2O <=> D-erythro-3-Methylmalate (R03898, EC 4.2.1.35). Catalysed by 3-isopropylmalate/(R)-2-methylmalate dehydratase large subunit: leuC, CUJ91_12220; 3-isopropylmalate/(R)-2-methylmalate dehydratase small subunit: leuD.
(4) D-erythro-3-Methylmalate => 2-Oxobutanoate. 2-Oxobutanoate + CO2 + NADH + H+ <=> D-erythro-3-Methylmalate + NAD+ (R00994, EC 1.1.1.85). Catalysed by 3-isopropylmalate dehydrogenase: leuB.

## Further reactions
L-Threonine => 2-Oxobutanoate. L-Threonine <=> 2-Oxobutanoate + Ammonia (R00996, EC 4.3.1.19). Catalysed by threonine dehydratase: ilvA (CUJ91_02150), CUJ91_08320, ilvA (CUJ91_09285), CUJ91_28305.
3-Methyl-2-oxobutanoic acid <=> L-Valine. L-Valine + Pyruvate <=> 3-Methyl-2-oxobutanoic acid + L-Alanine (R01215, EC 2.6.1.66). Catalysed by alanine-synthesizing transaminase: CUJ91_07995.
L-Leucine <=> 4-Methyl-2-oxopentanoate. L-Leucine + 2-Oxoglutarate <=> 4-Methyl-2-oxopentanoate + L-Glutamate (R01090, EC 2.6.1.42). Catalysed by branched-chain amino acid aminotransferase: CUJ91_14805.

## Modules complete in this genome
Valine/isoleucine biosynthesis, pyruvate => valine / 2-oxobutanoate => isoleucine (M00019)
Isoleucine biosynthesis, threonine => 2-oxobutanoate => isoleucine (M00570)
Leucine biosynthesis, 2-oxoisovalerate => 2-oxoisocaproate (M00432)
